A KEGG organism pathway
Organism: Auritidibacter sp. NML130574 (Prokaryotes > Bacteria > Actinomycetota > Auritidibacter)
Projected from a reference pathway through KEGG orthologs, so not all of it need apply to this organism.

Reaction sequence 1:
(1) L-Glutamate => L-Glutamyl 5-phosphate. ATP + L-Glutamate <=> ADP + L-Glutamyl 5-phosphate (R00239, EC 2.7.2.11). Catalysed by glutamate 5-kinase: DCC27_002540.
(2) L-Glutamyl 5-phosphate => L-Glutamate 5-semialdehyde. L-Glutamate 5-semialdehyde + Orthophosphate + NADP+ <=> L-Glutamyl 5-phosphate + NADPH + H+ (R03313, EC 1.2.1.41). Catalysed by glutamate-5-semialdehyde dehydrogenase: DCC27_002545.
(3) L-Glutamate 5-semialdehyde <=> (S)-1-Pyrroline-5-carboxylate. L-Glutamate 5-semialdehyde <=> (S)-1-Pyrroline-5-carboxylate + H2O (R03314). Non-enzymatic.
(4) (S)-1-Pyrroline-5-carboxylate <=> L-Proline. L-Proline + NADP+ <=> (S)-1-Pyrroline-5-carboxylate + NADPH + H+ (R01251, EC 1.5.1.2). Catalysed by pyrroline-5-carboxylate reductase: proC (DCC27_011930).

Reaction sequence 2:
(1) L-Proline => (S)-1-Pyrroline-5-carboxylate. L-Proline + Quinone <=> (S)-1-Pyrroline-5-carboxylate + Hydroquinone (R01253, EC 1.5.5.2). Catalysed by RHH-type transcriptional regulator, proline utilization regulon repressor / proline dehydrogenase / delta 1-pyrroline-5-carboxylate dehydrogenase: DCC27_011260, DCC27_011325.
(2) (S)-1-Pyrroline-5-carboxylate <=> L-Glutamate 5-semialdehyde. L-Glutamate 5-semialdehyde <=> (S)-1-Pyrroline-5-carboxylate + H2O (R03314). Non-enzymatic.
(3) L-Glutamate 5-semialdehyde => L-Glutamate. L-Glutamate 5-semialdehyde + NADP+ + H2O <=> L-Glutamate + NADPH + H+ (R13148, EC 1.2.1.88). Catalysed by RHH-type transcriptional regulator, proline utilization regulon repressor / proline dehydrogenase / delta 1-pyrroline-5-carboxylate dehydrogenase: DCC27_011260, DCC27_011325.

Further reactions:
- N4-Acetylaminobutanal => 4-Acetamidobutanoate. N4-Acetylaminobutanal + NAD+ + H2O <=> 4-Acetamidobutanoate + NADH + H+ (R05050, EC 1.2.1.3). Catalysed by aldehyde dehydrogenase (NAD+): DCC27_008820.
- (S)-1-Pyrroline-5-carboxylate <=> L-Proline. L-Proline + NAD+ <=> (S)-1-Pyrroline-5-carboxylate + NADH + H+ (R01248, EC 1.5.1.2). Catalysed by pyrroline-5-carboxylate reductase: proC.
- 4-Guanidinobutanamide => 4-Guanidinobutanoate. 4-Guanidinobutanamide + H2O <=> 4-Guanidinobutanoate + Ammonia (R03180, EC 3.5.1.4). Catalysed by amidase: DCC27_008815.
- Agmatine => N-Carbamoylputrescine. Agmatine + H2O <=> N-Carbamoylputrescine + Ammonia (R01416, EC 3.5.3.12). Catalysed by agmatine deiminase: DCC27_011315.
- 4-Aminobutyraldehyde => 4-Aminobutanoate. 4-Aminobutyraldehyde + NADP+ + H2O <=> 4-Aminobutanoate + NADPH + H+ (R01986, EC 1.2.1.3). Catalysed by aldehyde dehydrogenase (NAD+): DCC27_008820.
- 4-Aminobutyraldehyde => 4-Aminobutanoate. 4-Aminobutyraldehyde + NAD+ + H2O <=> 4-Aminobutanoate + NADH + H+ (R02549, EC 1.2.1.3). Catalysed by aldehyde dehydrogenase (NAD+): DCC27_008820.
- L-Glutamate 5-semialdehyde => L-Glutamate. L-Glutamate 5-semialdehyde + NAD+ + H2O <=> L-Glutamate + NADH + H+ (R00245, EC 1.2.1.88). Catalysed by RHH-type transcriptional regulator, proline utilization regulon repressor / proline dehydrogenase / delta 1-pyrroline-5-carboxylate dehydrogenase: DCC27_011260, DCC27_011325.
- (S)-1-Pyrroline-5-carboxylate => L-Glutamate. (S)-1-Pyrroline-5-carboxylate + NAD+ + 2 H2O <=> L-Glutamate + NADH + H+ (R00707, EC 1.2.1.88). Catalysed by RHH-type transcriptional regulator, proline utilization regulon repressor / proline dehydrogenase / delta 1-pyrroline-5-carboxylate dehydrogenase: DCC27_011260, DCC27_011325.
- L-1-Pyrroline-3-hydroxy-5-carboxylate => Hydroxyproline. Hydroxyproline + NAD+ <=> L-1-Pyrroline-3-hydroxy-5-carboxylate + NADH + H+ (R03291, EC 1.5.1.2). Catalysed by pyrroline-5-carboxylate reductase: proC.
- L-1-Pyrroline-3-hydroxy-5-carboxylate => Hydroxyproline. Hydroxyproline + NADP+ <=> L-1-Pyrroline-3-hydroxy-5-carboxylate + NADPH + H+ (R03293, EC 1.5.1.2). Catalysed by pyrroline-5-carboxylate reductase: proC.
- L-4-Hydroxyglutamate semialdehyde => L-erythro-4-Hydroxyglutamate. L-erythro-4-Hydroxyglutamate + NADH + H+ <=> L-4-Hydroxyglutamate semialdehyde + NAD+ + H2O (R05051, EC 1.2.1.88). Catalysed by RHH-type transcriptional regulator, proline utilization regulon repressor / proline dehydrogenase / delta 1-pyrroline-5-carboxylate dehydrogenase: DCC27_011260, DCC27_011325.
- L-erythro-4-Hydroxyglutamate => (4R)-4-Hydroxy-2-oxoglutarate. L-erythro-4-Hydroxyglutamate + 2-Oxoglutarate <=> (4R)-4-Hydroxy-2-oxoglutarate + L-Glutamate (R05052, EC 2.6.1.1). Catalysed by aspartate aminotransferase: DCC27_000230.
- L-1-Pyrroline-3-hydroxy-5-carboxylate => L-erythro-4-Hydroxyglutamate. L-1-Pyrroline-3-hydroxy-5-carboxylate + NAD+ + 2 H2O <=> L-erythro-4-Hydroxyglutamate + NADH + H+ (R04444, EC 1.2.1.88). Catalysed by RHH-type transcriptional regulator, proline utilization regulon repressor / proline dehydrogenase / delta 1-pyrroline-5-carboxylate dehydrogenase: DCC27_011260, DCC27_011325.
- L-1-Pyrroline-3-hydroxy-5-carboxylate => L-erythro-4-Hydroxyglutamate. L-1-Pyrroline-3-hydroxy-5-carboxylate + NADP+ + 2 H2O <=> L-erythro-4-Hydroxyglutamate + NADPH + H+ (R04445, EC 1.2.1.88). Catalysed by RHH-type transcriptional regulator, proline utilization regulon repressor / proline dehydrogenase / delta 1-pyrroline-5-carboxylate dehydrogenase: DCC27_011260, DCC27_011325.

Other genes on the map:
- speB (DCC27_008985): agmatinase [K25365; EC 3.5.3.7, 3.5.3.10]

Compounds on the reference map, across all species:
Peptide; S-Adenosyl-L-methionine; Pyruvate; L-Glutamate; Glyoxylate; L-Arginine; L-Ornithine; Urea; Putrescine; L-Proline; Agmatine; Sarcosine; p-Coumaroyl-CoA; Creatine; Spermidine; 4-Aminobutanoate; Feruloyl-CoA; 5-Aminopentanoate; N-Carbamoylputrescine; L-Aspartate 4-semialdehyde; Nitric oxide; 4-Aminobutyraldehyde; Guanidinoacetate; Spermine; D-Proline; Creatinine; Homocarnosine; 1,3-Diaminopropane; 4-Guanidinobutanoate; N-Carbamoylsarcosine; 5-Amino-2-oxopentanoic acid; S-Adenosylmethioninamine; Hydroxyproline; L-Glutamate 5-semialdehyde; N-Acetyl-L-glutamate 5-semialdehyde; Nopaline; Phosphocreatine; N-Methylhydantoin; 4-Guanidinobutanal; N-Acetylputrescine; 4-Acetamidobutanoate; 4-Guanidinobutanamide; Phosphoguanidinoacetate; L-Glutamyl 5-phosphate; N2-Succinyl-L-arginine; Norspermidine; N2-Succinyl-L-ornithine; 1-Pyrroline-2-carboxylate; 5-Guanidino-2-oxopentanoate; (S)-1-Pyrroline-5-carboxylate; Octopine; L-1-Pyrroline-3-hydroxy-5-carboxylate; trans-3-Hydroxy-L-proline; N-Succinyl-L-glutamate; N-Succinyl-L-glutamate 5-semialdehyde; N(omega)-Hydroxyarginine; N4-Acetylaminobutanal; L-4-Hydroxyglutamate semialdehyde; L-Arginine phosphate; (4R)-4-Hydroxy-2-oxoglutarate; L-erythro-4-Hydroxyglutamate; Feruloylputrescine; gamma-L-Glutamylputrescine; gamma-Glutamyl-gamma-aminobutyraldehyde; 4-(L-gamma-Glutamylamino)butanoate; Carboxyspermidine; Carboxynorspermidine; p-Coumaroylputrescine; cis-3-Hydroxy-L-proline

The pathway described above: Arginine and proline metabolism - Auritidibacter sp. NML130574
KEGG pathway aul00330
Class: Metabolism > Amino acid metabolism

Modules complete in this genome:
- Proline biosynthesis, glutamate => proline (M00015)
- Proline degradation, proline => glutamate (M00970)

Related pathways:
- Citrate cycle (TCA cycle); Arginine biosynthesis; Alanine, aspartate and glutamate metabolism; Glycine, serine and threonine metabolism; Cysteine and methionine metabolism; Lysine degradation; beta-Alanine metabolism; D-Amino acid metabolism; Glutathione metabolism; Glyoxylate and dicarboxylate metabolism; Butanoate metabolism; Pantothenate and CoA biosynthesis
